Other glycan degradation - Paenibacillus barcinonensis
KEGG pathway pbac00511
Organism: Paenibacillus barcinonensis (Prokaryotes > Bacteria > Bacilli > Paenibacillus)
Projected from a reference pathway through KEGG orthologs, so not all of it need apply to this organism.
Class: Metabolism > Glycan biosynthesis and metabolism

Genes
HUB98_23420: DUF4981 domain-containing protein [K01190; EC 3.2.1.23]
HUB98_27710: DUF4981 domain-containing protein [K01190; EC 3.2.1.23]
HUB98_18140: alpha-mannosidase [K01191; EC 3.2.1.24]
HUB98_18290: alpha-mannosidase [K01191; EC 3.2.1.24]
HUB98_00115: alpha-mannosidase [K01191; EC 3.2.1.24]
HUB98_00860: alpha-mannosidase [K01191; EC 3.2.1.24]
HUB98_11665: alpha-mannosidase [K01191; EC 3.2.1.24]
HUB98_11680: alpha-mannosidase [K01191; EC 3.2.1.24]
HUB98_27380: glycoside hydrolase family 2 protein [K01192; EC 3.2.1.25]
HUB98_28950: glycoside hydrolase family 2 protein [K01192; EC 3.2.1.25]
HUB98_18240: alpha-L-fucosidase [K01206; EC 3.2.1.51]
HUB98_18260: alpha-L-fucosidase [K01206; EC 3.2.1.51]
HUB98_00820: alpha-L-fucosidase [K01206; EC 3.2.1.51]
HUB98_01370: glycoside hydrolase family 95 protein [K15923; EC 3.2.1.51]
HUB98_01895: glycoside hydrolase family 95 protein [K15923; EC 3.2.1.51]
HUB98_01920: glycosyl hydrolase [K01201; EC 3.2.1.45]
